One subsystem of Hypericibacter-adhaerens (paromita98/RECONSTRUCTION-OF-GENOME-SCALE-METABOLIC-MODEL), a genome-scale metabolic model of Hypericibacter adhaerens: 5 reactions and 4 genes.

reaction | equation | compartment | EC | gene rule | PMID
ATP:AMP phosphotransferase | H+ + ATP + AMP <=> 2 ADP | cytosol | 2.7.4.3 | NZ_CP042582_1_2099216_2099857 | -
IMP:L-aspartate ligase (GDP-forming) | IMP + GTP + L-Aspartate => Phosphate + 2 H+ + GDP + Adenylosuccinate | cytosol | 6.3.4.4 | NZ_CP042582_1_4359098_4357812 | -
N6-(1,2-dicarboxyethyl)AMP AMP-lyase (fumarate-forming) | Adenylosuccinate <=> AMP + Fumarate | cytosol | 4.3.2.2 | NZ_CP042582_1_4032937_4034217 or NZ_CP042582_1_5338721_5337408 | -
1-(5'-Phosphoribosyl)-5-amino-4-(N-succinocarboxamide)-imidazole AMP-lyase | SAICAR <=> H+ + Fumarate + AICAR | cytosol | 4.3.2.2 | NZ_CP042582_1_4032937_4034217 or NZ_CP042582_1_5338721_5337408 | -
ATP:dAMP phosphotransferase | H+ + ATP + dAMP <=> ADP + dADP | cytosol | 2.7.4.3 | NZ_CP042582_1_2099216_2099857 | -

Genes: NZ_CP042582_1_2099216_2099857, NZ_CP042582_1_4032937_4034217, NZ_CP042582_1_5338721_5337408, NZ_CP042582_1_4359098_4357812

Subsystem: adenosine ribonucleotides de novo biosynthesis